A KEGG organism pathway
Organism: Xanthomonas rydalmerensis (Prokaryotes > Bacteria > other Gammaproteobacteria > Xanthomonas)
Projected from a reference pathway through KEGG orthologs, so not all of it need apply to this organism.
Only part of this genome's gene assignments is listed here.

[Reaction sequence 1]
1. L-Glutamate => gamma-L-Glutamyl-L-cysteine. ATP + L-Glutamate + L-Cysteine <=> ADP + Orthophosphate + gamma-L-Glutamyl-L-cysteine (R00894, EC 6.3.2.2). Catalysed by glutamate---cysteine ligase: QN244_04325.
2. gamma-L-Glutamyl-L-cysteine => Glutathione. ATP + gamma-L-Glutamyl-L-cysteine + Glycine <=> ADP + Orthophosphate + Glutathione (R00497, EC 6.3.2.3). Catalysed by glutathione synthase: gshB (QN244_06145).

[Further reactions]
- NADPH + Glutathione disulfide => NADP+ + Glutathione. 2 Glutathione + NADP+ <=> Glutathione disulfide + NADPH + H+ (R00115, EC 1.8.1.7). Catalysed by glutathione reductase (NADPH): gorA (QN244_14265).
- Glutathione => Cys-Gly + L-Glutamate. Glutathione + H2O <=> Cys-Gly + L-Glutamate (R00494, EC 3.4.19.13). Catalysed by gamma-glutamyltranspeptidase / glutathione hydrolase: ggt (QN244_04690), ggt (QN244_13700).
- Glutathione + L-Amino acid => (5-L-Glutamyl)-L-amino acid + Cys-Gly. Glutathione + L-Amino acid <=> Cys-Gly + (5-L-Glutamyl)-L-amino acid (R01262, EC 2.3.2.2). Catalysed by gamma-glutamyltranspeptidase / glutathione hydrolase: ggt.
- R-S-Glutathione => R-S-Cysteinylglycine + L-Glutamate. R-S-Glutathione + H2O <=> R-S-Cysteinylglycine + L-Glutamate (R03916, EC 2.3.2.2). Catalysed by gamma-glutamyltranspeptidase / glutathione hydrolase: ggt.
- Glutathione => Glutathione disulfide. 2 Glutathione + ROOH <=> Glutathione disulfide + H2O + ROH (R12578, EC 1.11.1.27). Catalysed by glutaredoxin/glutathione-dependent peroxiredoxin: QN244_15710.
- NADP+ => NADPH. 6-Phospho-D-gluconate + NADP+ <=> D-Ribulose 5-phosphate + CO2 + NADPH + H+ (R01528, EC 1.1.1.44). Catalysed by 6-phosphogluconate dehydrogenase: gnd (QN244_04090).
- NADP+ => NADPH. beta-D-Glucose 6-phosphate + NADP+ <=> D-Glucono-1,5-lactone 6-phosphate + NADPH + H+ (R02736, EC 1.1.1.363, 1.1.1.49). Catalysed by glucose-6-phosphate 1-dehydrogenase: zwf (QN244_12585), zwf (QN244_20630).

This pathway is Glutathione metabolism - Xanthomonas rydalmerensis.
KEGG pathway xry00480
Class: Metabolism > Metabolism of other amino acids

[Modules complete in this genome]
- Glutathione biosynthesis, glutamate => glutathione (M00118)
